Peptidoglycan biosynthesis - Methylocystis sp. MJC1
KEGG pathway memc00550
Organism: Methylocystis sp. MJC1 (Prokaryotes > Bacteria > Alphaproteobacteria > Methylocystis)
Genes are placed on KEGG's reference pathway by orthology. The organism may not use every step.
Only part of this genome's gene assignments is listed here.
Class: Metabolism > Glycan biosynthesis and metabolism

[Reactions]
UDP-N-acetyl-alpha-D-glucosamine => UDP-N-acetyl-3-(1-carboxyvinyl)-D-glucosamine. Phosphoenolpyruvate + UDP-N-acetyl-alpha-D-glucosamine <=> UDP-N-acetyl-3-(1-carboxyvinyl)-D-glucosamine + Orthophosphate (R00660, EC 2.5.1.7). Catalysed by UDP-N-acetylglucosamine 1-carboxyvinyltransferase: murA (OGR47_02030).
UDP-N-acetyl-3-(1-carboxyvinyl)-D-glucosamine => UDP-N-acetylmuramate. UDP-N-acetylmuramate + NAD+ <=> UDP-N-acetyl-3-(1-carboxyvinyl)-D-glucosamine + NADH + H+ (R03191, EC 1.3.1.98). Catalysed by UDP-N-acetylmuramate dehydrogenase: murB (OGR47_13180).
UDP-N-acetylmuramate => UDP-N-acetylmuramoyl-L-alanine. ATP + UDP-N-acetylmuramate + L-Alanine <=> ADP + Orthophosphate + UDP-N-acetylmuramoyl-L-alanine (R03193, EC 6.3.2.8). Catalysed by UDP-N-acetylmuramate--alanine ligase: murC (OGR47_13185).
UDP-N-acetylmuramoyl-L-alanine => UDP-N-acetylmuramoyl-L-alanyl-D-glutamate. ATP + UDP-N-acetylmuramoyl-L-alanine + D-Glutamate <=> ADP + Orthophosphate + UDP-N-acetylmuramoyl-L-alanyl-D-glutamate (R02783, EC 6.3.2.9). Catalysed by UDP-N-acetylmuramoylalanine--D-glutamate ligase: murD (OGR47_13200).
UDP-N-acetylmuramoyl-L-alanyl-gamma-D-glutamyl-L-lysine + D-Alanyl-D-alanine => UDPMurNAc(oyl-L-Ala-D-gamma-Glu-L-Lys-D-Ala-D-Ala). ATP + UDP-N-acetylmuramoyl-L-alanyl-gamma-D-glutamyl-L-lysine + D-Alanyl-D-alanine <=> ADP + Orthophosphate + UDPMurNAc(oyl-L-Ala-D-gamma-Glu-L-Lys-D-Ala-D-Ala) (R04573, EC 6.3.2.10). Catalysed by UDP-N-acetylmuramoyl-tripeptide--D-alanyl-D-alanine ligase: OGR47_13210.
UDPMurNAc(oyl-L-Ala-D-gamma-Glu-L-Lys-D-Ala-D-Ala) + di-trans,poly-cis-Undecaprenyl phosphate => MurAc(oyl-L-Ala-D-gamma-Glu-L-Lys-D-Ala-D-Ala)-diphospho-undecaprenol. UDPMurNAc(oyl-L-Ala-D-gamma-Glu-L-Lys-D-Ala-D-Ala) + di-trans,poly-cis-Undecaprenyl phosphate <=> UMP + MurAc(oyl-L-Ala-D-gamma-Glu-L-Lys-D-Ala-D-Ala)-diphospho-undecaprenol (R05629, EC 2.7.8.13). Catalysed by phospho-N-acetylmuramoyl-pentapeptide-transferase: mraY (OGR47_13205).
MurAc(oyl-L-Ala-D-gamma-Glu-L-Lys-D-Ala-D-Ala)-diphospho-undecaprenol => Undecaprenyl-diphospho-N-acetylmuramoyl-(N-acetylglucosamine)-L-alanyl-gamma-D-glutamyl-L-lysyl-D-alanyl-D-alanine. MurAc(oyl-L-Ala-D-gamma-Glu-L-Lys-D-Ala-D-Ala)-diphospho-undecaprenol + UDP-N-acetyl-alpha-D-glucosamine <=> Undecaprenyl-diphospho-N-acetylmuramoyl-(N-acetylglucosamine)-L-alanyl-gamma-D-glutamyl-L-lysyl-D-alanyl-D-alanine + UDP (R05662, EC 2.4.1.227). Catalysed by UDP-N-acetylglucosamine--N-acetylmuramyl-(pentapeptide) pyrophosphoryl-undecaprenol N-acetylglucosamine transferase: murG (OGR47_13190).
UDP-N-acetylmuramoyl-L-alanyl-D-glutamate => UDP-N-acetylmuramoyl-L-alanyl-gamma-D-glutamyl-meso-2,6-diaminopimelate. ATP + UDP-N-acetylmuramoyl-L-alanyl-D-glutamate + meso-2,6-Diaminoheptanedioate <=> ADP + Orthophosphate + UDP-N-acetylmuramoyl-L-alanyl-gamma-D-glutamyl-meso-2,6-diaminopimelate (R02788, EC 6.3.2.13). Catalysed by UDP-N-acetylmuramoyl-L-alanyl-D-glutamate--2,6-diaminopimelate ligase: OGR47_13215.
UDP-N-acetylmuramoyl-L-alanyl-gamma-D-glutamyl-meso-2,6-diaminopimelate + D-Alanyl-D-alanine => UDP-N-acetylmuramoyl-L-alanyl-D-glutamyl-6-carboxy-L-lysyl-D-alanyl-D-alanine. ATP + UDP-N-acetylmuramoyl-L-alanyl-gamma-D-glutamyl-meso-2,6-diaminopimelate + D-Alanyl-D-alanine <=> ADP + Orthophosphate + UDP-N-acetylmuramoyl-L-alanyl-D-glutamyl-6-carboxy-L-lysyl-D-alanyl-D-alanine (R04617, EC 6.3.2.10). Catalysed by UDP-N-acetylmuramoyl-tripeptide--D-alanyl-D-alanine ligase: OGR47_13210.
UDP-N-acetylmuramoyl-L-alanyl-D-glutamyl-6-carboxy-L-lysyl-D-alanyl-D-alanine + di-trans,poly-cis-Undecaprenyl phosphate => Undecaprenyl-diphospho-N-acetylmuramoyl-L-alanyl-D-glutamyl-meso-2,6-diaminopimeloyl-D-alanyl-D-alanine. UDP-N-acetylmuramoyl-L-alanyl-D-glutamyl-6-carboxy-L-lysyl-D-alanyl-D-alanine + di-trans,poly-cis-Undecaprenyl phosphate <=> UMP + Undecaprenyl-diphospho-N-acetylmuramoyl-L-alanyl-D-glutamyl-meso-2,6-diaminopimeloyl-D-alanyl-D-alanine (R05630, EC 2.7.8.13). Catalysed by phospho-N-acetylmuramoyl-pentapeptide-transferase: mraY.
Undecaprenyl-diphospho-N-acetylmuramoyl-L-alanyl-D-glutamyl-meso-2,6-diaminopimeloyl-D-alanyl-D-alanine => Undecaprenyl-diphospho-N-acetylmuramoyl-(N-acetylglucosamine)-L-alanyl-D-glutamyl-meso-2,6-diaminopimeloyl-D-alanyl-D-alanine. Undecaprenyl-diphospho-N-acetylmuramoyl-L-alanyl-D-glutamyl-meso-2,6-diaminopimeloyl-D-alanyl-D-alanine + UDP-N-acetyl-alpha-D-glucosamine <=> Undecaprenyl-diphospho-N-acetylmuramoyl-(N-acetylglucosamine)-L-alanyl-D-glutamyl-meso-2,6-diaminopimeloyl-D-alanyl-D-alanine + UDP (R05032, EC 2.4.1.227). Catalysed by UDP-N-acetylglucosamine--N-acetylmuramyl-(pentapeptide) pyrophosphoryl-undecaprenol N-acetylglucosamine transferase: murG.
UDP-N-acetyl-3-(1-carboxyvinyl)-D-glucosamine => UDP-N-acetylmuramate. UDP-N-acetylmuramate + NADP+ <=> UDP-N-acetyl-3-(1-carboxyvinyl)-D-glucosamine + NADPH + H+ (R03192, EC 1.3.1.98). Catalysed by UDP-N-acetylmuramate dehydrogenase: murB.
D-Alanine <=> D-Alanyl-D-alanine. ATP + 2 D-Alanine <=> ADP + Orthophosphate + D-Alanyl-D-alanine (R01150, EC 6.3.2.4). Catalysed by D-alanine-D-alanine ligase: OGR47_13170.
trans,trans-Farnesyl diphosphate => di-trans,poly-cis-Undecaprenyl diphosphate. trans,trans-Farnesyl diphosphate + 8 Isopentenyl diphosphate <=> di-trans,poly-cis-Undecaprenyl diphosphate + 8 Diphosphate (R06447, EC 2.5.1.31). Catalysed by undecaprenyl diphosphate synthase: OGR47_12745.
di-trans,poly-cis-Undecaprenyl diphosphate => di-trans,poly-cis-Undecaprenyl phosphate. di-trans,poly-cis-Undecaprenyl diphosphate + H2O <=> di-trans,poly-cis-Undecaprenyl phosphate + Orthophosphate (R05627, EC 3.6.1.27). Catalysed by undecaprenyl-diphosphatase: OGR47_00515; undecaprenyl-diphosphatase: OGR47_03155.

[Other genes on the map]
OGR47_13220: penicillin-binding protein 2 [K03587; EC 3.4.16.4]
OGR47_13195: putative lipid II flippase FtsW [K03588; EC 2.4.99.28]
OGR47_03630: PBP1A family penicillin-binding protein [K05366; EC 2.4.99.28, 3.4.16.4]
OGR47_16250: penicillin-binding protein 1A [K05366; EC 2.4.99.28, 3.4.16.4]
OGR47_17110: penicillin-binding protein 1A [K05366; EC 2.4.99.28, 3.4.16.4]
OGR47_13755: transglycosylase domain-containing protein [K05367; EC 2.4.99.28]
OGR47_09360: D-alanyl-D-alanine carboxypeptidase [K07258; EC 3.4.16.4]
OGR47_09830: SPOR domain-containing protein [K07258; EC 3.4.16.4]
